Organism: Polynucleobacter meluiroseus. Proteins placed by automatic annotation (unreviewed entries).

Sub-pathway: CMP-3-deoxy-D-manno-octulosonate from 3-deoxy-D-manno-octulosonate and CTP
Step 1 of 1: 3-deoxy-manno-octulosonate cytidylyltransferase (EC 2.7.7.38). Genes: kdsB (SAMN06295945_1436, A0A240E1D8)
  3-deoxy-alpha-D-manno-oct-2-ulosonate + CTP = CMP-3-deoxy-beta-D-manno-octulosonate + diphosphate [RHEA:23448]

Pathway: CMP-3-deoxy-D-manno-octulosonate biosynthesis (nucleotide-sugar biosynthesis) in Polynucleobacter meluiroseus.
